# Cell wall organisation > cell wall proteins

Organism: Trifolium pratense
Source: MapMan bin assignment (PLAZA 5.0)

Cell wall organisation > cell wall proteins > hydroxyproline-rich glycoprotein activities (67):
TPR.G11523, TPR.G11538, TPR.G11593, TPR.G11601, TPR.G12060, TPR.G12636, TPR.G13550, TPR.G13623, TPR.G13625, TPR.G14034, TPR.G14272, TPR.G15071, TPR.G1519, TPR.G15542, TPR.G15546, TPR.G15548, TPR.G15564, TPR.G16944, TPR.G18059, TPR.G18264, TPR.G18772, TPR.G21690, TPR.G22752, TPR.G23899, TPR.G24096,
TPR.G24284, TPR.G24442, TPR.G26032, TPR.G26098, TPR.G26223, TPR.G26723, TPR.G26876, TPR.G26916, TPR.G27144, TPR.G27880, TPR.G28532, TPR.G2883, TPR.G2888, TPR.G29751, TPR.G30577, TPR.G30928, TPR.G30990, TPR.G31431, TPR.G32859, TPR.G33986, TPR.G33995, TPR.G34018, TPR.G34445, TPR.G35230, TPR.G35890,
TPR.G35980, TPR.G38049, TPR.G38381, TPR.G40180, TPR.G4217, TPR.G4553, TPR.G4564, TPR.G4843, TPR.G5508, TPR.G5732, TPR.G6444, TPR.G6697, TPR.G6727, TPR.G6795, TPR.G7511, TPR.G8991, TPR.G9063

Cell wall organisation > cell wall proteins > expansin activities (37):
- TPR.G11949
- TPR.G12549
- TPR.G14479
- TPR.G16135
- TPR.G1680
- TPR.G17126
- TPR.G18900
- TPR.G19182
- TPR.G19564
- TPR.G20493
- TPR.G21258
- TPR.G21756
- TPR.G22015
- TPR.G25768
- TPR.G26370
- TPR.G26690
- TPR.G3011
- TPR.G3013
- TPR.G30922
- TPR.G31274
- TPR.G31424
- TPR.G31515
- TPR.G33459
- TPR.G33466
- TPR.G33479
- TPR.G33611
- TPR.G34310
- TPR.G35655
- TPR.G36137
- TPR.G37620
- TPR.G38051
- TPR.G39229
- TPR.G5808
- TPR.G6476
- TPR.G82
- TPR.G8390
- TPR.G8804

Identifier: 21.4
Parent bin: Cell wall organisation
Child terms with annotated genes: Cell wall organisation > cell wall proteins > hydroxyproline-rich glycoprotein activities (67); Cell wall organisation > cell wall proteins > expansin activities (37)
